Pathway: Lipoic acid metabolism - Mycoplasma miroungirhinis
KEGG pathway mmio00785
Organism: Mycoplasma miroungirhinis (Prokaryotes > Bacteria > Mycoplasmatota > Mycoplasma)
Projected from a reference pathway through KEGG orthologs, so not all of it need apply to this organism.
Only part of this genome's gene assignments is listed here.
Class: Metabolism > Metabolism of cofactors and vitamins

[Reactions]
  Pyruvate + Thiamin diphosphate => 2-(alpha-Hydroxyethyl)thiamine diphosphate. Pyruvate + Thiamin diphosphate <=> 2-(alpha-Hydroxyethyl)thiamine diphosphate + CO2 (R00014, EC 1.2.4.1). Catalysed by pyruvate dehydrogenase E1 component subunit alpha: HLA92_02130.
  2-(alpha-Hydroxyethyl)thiamine diphosphate + Enzyme N6-(lipoyl)lysine <=> [Dihydrolipoyllysine-residue acetyltransferase] S-acetyldihydrolipoyllysine + Thiamin diphosphate (R03270, EC 1.2.4.1). Catalysed by pyruvate dehydrogenase E1 component subunit alpha: HLA92_02130.
  [Dihydrolipoyllysine-residue acetyltransferase] S-acetyldihydrolipoyllysine => Acetyl-CoA + Enzyme N6-(dihydrolipoyl)lysine. Acetyl-CoA + Enzyme N6-(dihydrolipoyl)lysine <=> CoA + [Dihydrolipoyllysine-residue acetyltransferase] S-acetyldihydrolipoyllysine (R02569, EC 2.3.1.12). Catalysed by pyruvate dehydrogenase E2 component (dihydrolipoyllysine-residue acetyltransferase): HLA92_02445.
  Enzyme N6-(dihydrolipoyl)lysine <=> Enzyme N6-(lipoyl)lysine. Enzyme N6-(dihydrolipoyl)lysine + NAD+ <=> Enzyme N6-(lipoyl)lysine + NADH + H+ (R07618, EC 1.8.1.4). Catalysed by dihydrolipoyl dehydrogenase: HLA92_01860, lpdA (HLA92_02305).
  Dihydrolipoylprotein <=> Lipoylprotein. Dihydrolipoylprotein + NAD+ <=> Lipoylprotein + NADH + H+ (R03815, EC 1.8.1.4). Catalysed by dihydrolipoyl dehydrogenase: HLA92_01860, lpdA.
